CTP biosynthesis via de novo pathway in Pogona vitticeps

Class: Pyrimidine metabolism. Proteins placed by automatic annotation (unreviewed entries).

Sub-pathway: CTP from UDP
Step 2 of 2: CTP synthase (glutamine hydrolyzing) (EC 6.3.4.2). Genes: CTPS2 (A0A6J0T177), CTPS1 (A0A6J0UZY8)
  UTP + L-glutamine + ATP + H2O = CTP + L-glutamate + ADP + phosphate + 2 H(+) [RHEA:26426]
